Phospholipid biosynthesis in Actinopolyspora erythraea YIM 90600

Genome GCF_002263515.1 (Actinomycetota); 6 of 8 orthologous groups present.

- PlsC, 1-acyl-sn-glycerol-3-phosphate acyltransferase (COG0204; EC 2.3.1.51): CDG81_RS05445 (WP_052428470.1, 351 aa), CDG81_RS06980 (WP_043572278.1, 259 aa), CDG81_RS10050 (WP_043572849.1, 221 aa), CDG81_RS16160 (WP_043574250.1, 252 aa), CDG81_RS20945 (WP_043570118.1, 330 aa)
- CdsA, CDP-diglyceride synthetase (COG0575; EC 2.7.7.41): CDG81_RS07270 (WP_052428023.1, 281 aa)
- Cls, Phosphatidylserine/phosphatidylglycerophosphate/cardiolipin synthase (COG1502; EC 2.7.8.8): CDG81_RS14720 (WP_043574664.1, 262 aa)
- Psd, Phosphatidylserine decarboxylase (COG0688; EC 4.1.1.65): CDG81_RS02365 (WP_043576083.1, 243 aa)
- PgsA, Phosphatidylglycerophosphate synthase (COG0558; EC 2.7.8.5): CDG81_RS07755 (WP_043572057.1, 212 aa), CDG81_RS09175 (WP_043571721.1, 224 aa), CDG81_RS15415 (WP_043574452.1, 201 aa)
- PgpB, Membrane-associated phospholipid phosphatase (COG0671; EC 3.1.3.27): CDG81_RS00740 (WP_043569460.1, 195 aa), CDG81_RS04600 (WP_052428450.1, 278 aa), CDG81_RS06795 (WP_084133988.1, 277 aa)
Not found in this genome: PlsB (COG2937), PgpA (COG1267)
